KBase model GCF_000759535.1: Nitrogen metabolism
Organism: Pseudomonas cremoricolorata
3 reactions and 2 genes.
The model file names no subsystems; reactions are grouped by the subsystem or pathway that their identifiers have in BiGG, VMH, KEGG or MetaCyc, so a group may be only a fragment of its pathway.

reaction | equation | compartment | EC | gene rule | PMID
rxn00102_c0: carbonate hydro-lyase (carbon-dioxide-forming) | H+ + H2CO3 <=> H2O + CO2 | cytosol | 4.2.1.1 | LK03_RS06450 | -
rxn03990_c0: nitric oxide, NAD(P)H2:oxygen oxidoreductase | NADH + 2 O2 + 2 NO <=> NAD + H+ + 2 Nitrate | cytosol | 1.14.12.17 | LK03_RS09575 | -
rxn03991_c0: nitric oxide, NADPH2:oxygen oxidoreductase | NADPH + 2 O2 + 2 NO <=> NADP + H+ + 2 Nitrate | cytosol | 1.14.12.17 | LK03_RS09575 | -